Pathway: Aminoacyl-tRNA biosynthesis - Sphingomonas morindae
KEGG pathway smor00970
Organism: Sphingomonas morindae (Prokaryotes > Bacteria > Alphaproteobacteria > Sphingomonas)
Derived from the reference map by orthology, which does not show that the pathway is active here.
Only part of this genome's gene assignments is listed here.
Class: Genetic Information Processing > Translation

## Reactions
* L-Tyrosine => L-Tyrosyl-tRNA(Tyr). ATP + L-Tyrosine + tRNA(Tyr) <=> AMP + Diphosphate + L-Tyrosyl-tRNA(Tyr) (R02918, EC 6.1.1.1). Catalysed by tyrosyl-tRNA synthetase: tyrS (LHA26_00775).
* L-Alanine => L-Alanyl-tRNA. ATP + L-Alanine + tRNA(Ala) <=> AMP + Diphosphate + L-Alanyl-tRNA (R03038, EC 6.1.1.7). Catalysed by alanyl-tRNA synthetase: alaS (LHA26_14530).
* L-Arginine => L-Arginyl-tRNA(Arg). ATP + L-Arginine + tRNA(Arg) <=> AMP + Diphosphate + L-Arginyl-tRNA(Arg) (R03646, EC 6.1.1.19). Catalysed by arginyl-tRNA synthetase: argS (LHA26_02155).
* L-Asparaginyl-tRNA(Asn) => L-Aspartyl-tRNA(Asn). L-Asparaginyl-tRNA(Asn) + L-Glutamate + Orthophosphate + ADP <=> L-Aspartyl-tRNA(Asn) + L-Glutamine + ATP + H2O (R04212, EC 6.3.5.6). Catalysed by aspartyl-tRNA(Asn)/glutamyl-tRNA(Gln) amidotransferase subunit A: gatA (LHA26_01680); aspartyl-tRNA(Asn)/glutamyl-tRNA(Gln) amidotransferase subunit B: gatB (LHA26_01675); aspartyl-tRNA(Asn)/glutamyl-tRNA(Gln) amidotransferase subunit C: gatC (LHA26_01685).
* Glutaminyl-tRNA => L-Glutamyl-tRNA(Gln). Glutaminyl-tRNA + L-Glutamate + Orthophosphate + ADP <=> L-Glutamyl-tRNA(Gln) + L-Glutamine + ATP + H2O (R03905, EC 6.3.5.7). Catalysed by aspartyl-tRNA(Asn)/glutamyl-tRNA(Gln) amidotransferase subunit A: gatA; aspartyl-tRNA(Asn)/glutamyl-tRNA(Gln) amidotransferase subunit B: gatB; aspartyl-tRNA(Asn)/glutamyl-tRNA(Gln) amidotransferase subunit C: gatC.
* Glycine => Glycyl-tRNA(Gly). ATP + Glycine + tRNA(Gly) <=> AMP + Diphosphate + Glycyl-tRNA(Gly) (R03654, EC 6.1.1.14). Catalysed by glycyl-tRNA synthetase alpha chain: LHA26_13310; glycyl-tRNA synthetase beta chain: glyS (LHA26_13315).
* L-Histidine => L-Histidyl-tRNA(His). ATP + L-Histidine + tRNA(His) <=> AMP + Diphosphate + L-Histidyl-tRNA(His) (R03655, EC 6.1.1.21). Catalysed by histidyl-tRNA synthetase: hisS (LHA26_06710).
* L-Isoleucine => L-Isoleucyl-tRNA(Ile). ATP + L-Isoleucine + tRNA(Ile) <=> AMP + Diphosphate + L-Isoleucyl-tRNA(Ile) (R03656, EC 6.1.1.5). Catalysed by isoleucyl-tRNA synthetase: ileS (LHA26_08420).
* L-Leucine => L-Leucyl-tRNA. ATP + L-Leucine + tRNA(Leu) <=> AMP + Diphosphate + L-Leucyl-tRNA (R03657, EC 6.1.1.4). Catalysed by leucyl-tRNA synthetase: leuS (LHA26_07525).
* L-Lysine => L-Lysyl-tRNA. ATP + L-Lysine + tRNA(Lys) <=> AMP + Diphosphate + L-Lysyl-tRNA (R03658, EC 6.1.1.6). Catalysed by lysyl-tRNA synthetase, class I: LHA26_06835.
* L-Methionine => L-Methionyl-tRNA. ATP + L-Methionine + tRNA(Met) <=> AMP + Diphosphate + L-Methionyl-tRNA (R03659, EC 6.1.1.10). Catalysed by methionyl-tRNA synthetase: metG (LHA26_15405).
* L-Methionyl-tRNA + 10-Formyltetrahydrofolate <=> Tetrahydrofolate + N-Formylmethionyl-tRNA (R03940, EC 2.1.2.9). Catalysed by methionyl-tRNA formyltransferase: fmt (LHA26_12550).
* L-Phenylalanine => L-Phenylalanyl-tRNA(Phe). ATP + L-Phenylalanine + tRNA(Phe) <=> AMP + Diphosphate + L-Phenylalanyl-tRNA(Phe) (R03660, EC 6.1.1.20). Catalysed by phenylalanyl-tRNA synthetase alpha chain: pheS (LHA26_07395); phenylalanyl-tRNA synthetase beta chain: pheT (LHA26_07400).
* L-Proline => L-Prolyl-tRNA(Pro). ATP + L-Proline + tRNA(Pro) <=> AMP + Diphosphate + L-Prolyl-tRNA(Pro) (R03661, EC 6.1.1.15). Catalysed by prolyl-tRNA synthetase: LHA26_00150.
* L-Serine => L-Seryl-tRNA(Ser). ATP + L-Serine + tRNA(Ser) <=> AMP + Diphosphate + L-Seryl-tRNA(Ser) (R03662, EC 6.1.1.11). Catalysed by seryl-tRNA synthetase: serS (LHA26_12420).
* L-Threonine => L-Threonyl-tRNA(Thr). ATP + L-Threonine + tRNA(Thr) <=> AMP + Diphosphate + L-Threonyl-tRNA(Thr) (R03663, EC 6.1.1.3). Catalysed by threonyl-tRNA synthetase: thrS (LHA26_08055).
* L-Tryptophan => L-Tryptophanyl-tRNA(Trp). ATP + L-Tryptophan + tRNA(Trp) <=> AMP + Diphosphate + L-Tryptophanyl-tRNA(Trp) (R03664, EC 6.1.1.2). Catalysed by tryptophanyl-tRNA synthetase: trpS (LHA26_05680).
* L-Valine => L-Valyl-tRNA(Val). ATP + L-Valine + tRNA(Val) <=> AMP + Diphosphate + L-Valyl-tRNA(Val) (R03665, EC 6.1.1.9). Catalysed by valyl-tRNA synthetase: LHA26_15615.
* L-Aspartate => L-Aspartyl-tRNA(Asp). tRNA(Asp) + L-Aspartate + ATP <=> L-Aspartyl-tRNA(Asp) + Diphosphate + AMP (R05577, EC 6.1.1.12). Catalysed by aspartyl-tRNA synthetase: aspS (LHA26_00620).
* L-Glutamate => L-Glutamyl-tRNA(Glu). tRNA(Glu) + L-Glutamate + ATP <=> L-Glutamyl-tRNA(Glu) + Diphosphate + AMP (R05578, EC 6.1.1.17). Catalysed by glutamyl-tRNA synthetase: LHA26_02425, gltX (LHA26_10595).
* L-Serine => L-Seryl-tRNA(Sec). ATP + L-Serine + tRNA(Sec) <=> AMP + Diphosphate + L-Seryl-tRNA(Sec) (R08218, EC 6.1.1.11). Catalysed by seryl-tRNA synthetase: serS.

## Other genes on the map
* LHA26_16870: tRNA-Ile [K14227]
* LHA26_08335: tRNA-Trp [K14235]
* LHA26_05740: tRNA-Tyr [K14236]
